Receptor: Clec7a
Organism: Rattus norvegicus

Ligands in cell-cell communication lists:
- Lgals9 (Galectin-9): listed by ConnectomeDB2025; inferred from the human pair; PMID 28394331